Menaquinone biosynthesis in Marinomonas spartinae

Class: Quinol/quinone metabolism. Proteins placed by automatic annotation (unreviewed entries).

Sub-pathway: menaquinol from 1,4-dihydroxy-2-naphthoate
Step 2 of 2: demethylmenaquinone methyltransferase (EC 2.1.1.163); 2-methoxy-6-polyprenyl-1,4-benzoquinol methylase (EC 2.1.1.201). Genes: ubiE_2 (MSP8886_00741, A0A1A8T702)
  a 2-demethylmenaquinol + S-adenosyl-L-methionine = a menaquinol + S-adenosyl-L-homocysteine + H(+) [RHEA:42640]
  a 2-methoxy-6-(all-trans-polyprenyl)benzene-1,4-diol + S-adenosyl-L-methionine = a 5-methoxy-2-methyl-3-(all-trans-polyprenyl)benzene-1,4-diol + S-adenosyl-L-homocysteine + H(+) [RHEA:28286]
